Pathway: Vitamin B6 metabolism - Pseudomonas salmasensis
KEGG pathway psam00750
Organism: Pseudomonas salmasensis (Prokaryotes > Bacteria > other Gammaproteobacteria > Pseudomonas)
Genes are placed on KEGG's reference pathway by orthology. The organism may not use every step.
Only part of this genome's gene assignments is listed here.
Class: Metabolism > Metabolism of cofactors and vitamins

[Pyridoxal phosphate biosynthesis, erythrose-4P => pyridoxal-P (module M00124, complete in this genome)]
1. D-Erythrose 4-phosphate <=> 4-Phospho-D-erythronate. D-Erythrose 4-phosphate + NAD+ + H2O <=> 4-Phospho-D-erythronate + NADH + H+ (R01825, EC 1.2.1.72). Catalysed by D-erythrose 4-phosphate dehydrogenase: epd (HU731_013635).
2. 4-Phospho-D-erythronate <=> 2-Oxo-3-hydroxy-4-phosphobutanoate. 4-Phospho-D-erythronate + NAD+ <=> 2-Oxo-3-hydroxy-4-phosphobutanoate + NADH + H+ (R04210, EC 1.1.1.290). Catalysed by erythronate-4-phosphate dehydrogenase: pdxB (HU731_023530).
3. 2-Oxo-3-hydroxy-4-phosphobutanoate <=> O-Phospho-4-hydroxy-L-threonine. O-Phospho-4-hydroxy-L-threonine + 2-Oxoglutarate <=> 2-Oxo-3-hydroxy-4-phosphobutanoate + L-Glutamate (R05085, EC 2.6.1.52). Catalysed by phosphoserine aminotransferase: HU731_014255, serC (HU731_024175).
4. O-Phospho-4-hydroxy-L-threonine => 2-Amino-3-oxo-4-phosphonooxybutyrate. O-Phospho-4-hydroxy-L-threonine + NAD+ <=> 2-Amino-3-oxo-4-phosphonooxybutyrate + NADH + H+ (R05681, EC 1.1.1.262). Catalysed by 4-hydroxythreonine-4-phosphate dehydrogenase: pdxA (HU731_013005).
5. 2-Amino-3-oxo-4-phosphonooxybutyrate => 3-Amino-2-oxopropyl phosphate. 2-Amino-3-oxo-4-phosphonooxybutyrate <=> 3-Amino-2-oxopropyl phosphate + CO2 (R07406, EC 1.1.1.262). Catalysed by 4-hydroxythreonine-4-phosphate dehydrogenase: pdxA.
6. 3-Amino-2-oxopropyl phosphate => Pyridoxine phosphate. 3-Amino-2-oxopropyl phosphate + 1-Deoxy-D-xylulose 5-phosphate <=> Pyridoxine phosphate + Orthophosphate + 2 H2O (R05838, EC 2.6.99.2). Catalysed by pyridoxine 5-phosphate synthase: pdxJ (HU731_021425).
7. Pyridoxine phosphate => Pyridoxal phosphate. Pyridoxine phosphate + Oxygen <=> Hydrogen peroxide + Pyridoxal phosphate (R00278, EC 1.4.3.5). Catalysed by pyridoxamine 5'-phosphate oxidase: pdxH (HU731_022595).

[Further reactions]
  O-Phospho-4-hydroxy-L-threonine => 4-Hydroxy-L-threonine. O-Phospho-4-hydroxy-L-threonine + H2O <=> 4-Hydroxy-L-threonine + Orthophosphate (R05086, EC 4.2.3.1). Catalysed by threonine synthase: thrC (HU731_010250).
  Pyridoxal => Pyridoxal phosphate. ATP + Pyridoxal <=> ADP + Pyridoxal phosphate (R00174, EC 2.7.1.35). Catalysed by pyridoxine kinase: pdxY (HU731_015825).
  Pyridoxine <=> Pyridoxal. Pyridoxine + Oxygen <=> Pyridoxal + Hydrogen peroxide (R01711, EC 1.4.3.5). Catalysed by pyridoxamine 5'-phosphate oxidase: pdxH.
  Pyridoxine => Pyridoxine phosphate. ATP + Pyridoxine <=> ADP + Pyridoxine phosphate (R01909, EC 2.7.1.35). Catalysed by pyridoxine kinase: pdxY.
  Pyridoxamine phosphate => Pyridoxal phosphate. Pyridoxamine phosphate + H2O + Oxygen <=> Pyridoxal phosphate + Ammonia + Hydrogen peroxide (R00277, EC 1.4.3.5). Catalysed by pyridoxamine 5'-phosphate oxidase: pdxH.
  Pyridoxamine <=> Pyridoxal. Pyridoxamine + H2O + Oxygen <=> Pyridoxal + Ammonia + Hydrogen peroxide (R01710, EC 1.4.3.5). Catalysed by pyridoxamine 5'-phosphate oxidase: pdxH.
  Pyridoxamine => Pyridoxamine phosphate. ATP + Pyridoxamine <=> ADP + Pyridoxamine phosphate (R02493, EC 2.7.1.35). Catalysed by pyridoxine kinase: pdxY.

[Modules complete in this genome]
  Pyridoxal phosphate biosynthesis, erythrose-4P => pyridoxal-P (M00124)
